Organism: Blastococcus haudaquaticus. Proteins placed by automatic annotation (unreviewed entries).

Member: purine-nucleoside phosphorylase (EC 2.4.2.1). Genes: SAMN06272739_0459 (A0A286GFR3)
  a purine 2'-deoxy-D-ribonucleoside + phosphate = a purine nucleobase + 2-deoxy-alpha-D-ribose 1-phosphate [RHEA:36431]

Pathway: purine nucleoside salvage (purine metabolism) in Blastococcus haudaquaticus.
